One subsystem of EMBL GEMs Treponema putidum OMZ 758, a genome-scale metabolic model of Treponema putidum OMZ 758: 96 reactions and 14 genes.
The model file names no subsystems; reactions are grouped by the subsystem or pathway that their identifiers have in BiGG, VMH, KEGG or MetaCyc, so a group may be only a fragment of its pathway.

reaction | equation | compartment | EC | gene rule | PMID
Acyl-(acyl carrier protein):phosphate acyltransferase (C12:0) | Dodecanoyl-ACP (n-C12:0ACP) + H+ + Phosphate → Acyl carrier protein + Dodecanoly-phosphate (n-C12:0) | cytosol | - | WP_002673026.1 and WP_044977357.1 | -
Acyl-phosphate:glycerol-3-phosphate acyltransferase (C12:0) | Dodecanoly-phosphate (n-C12:0) + Glycerol 3-phosphate → 1-dodecanoyl-sn-glycerol 3-phosphate + H+ + Phosphate | cytosol | - | - | -
1-tetradecanoyl-sn-glycerol 3-phosphate O-acyltransferase (n-C12:0) | 1-dodecanoyl-sn-glycerol 3-phosphate + Dodecanoyl-ACP (n-C12:0ACP) → Acyl carrier protein + 1,2-didodecanoyl-sn-glycerol 3-phosphate | cytosol | 2.3.1.51 | WP_044979001.1 | -
CDP-diacylglycerol synthetase (n-C12:0) | CTP + H+ + 1,2-didodecanoyl-sn-glycerol 3-phosphate → CDP-1,2-didodecanoylglycerol + Diphosphate | cytosol | 2.7.7.41 | WP_044977255.1 or WP_044979425.1 | -
Phosphatidylglycerol synthase (n-C12:0) | CDP-1,2-didodecanoylglycerol + Glycerol 3-phosphate → CMP + H+ + Phosphatidylglycerophosphate (didodecanoyl, n-C12:0) | cytosol | 2.7.8.5 | WP_044977947.1 or WP_044978606.1 | -
Acyl-(acyl carrier protein):phosphate acyltransferase (C14:0) | H+ + Myristoyl-ACP (n-C14:0ACP) + Phosphate → Acyl carrier protein + Tetradecanoyl-phosphate (n-C14:0) | cytosol | - | WP_002673026.1 and WP_044977357.1 | -
Acyl-phosphate:glycerol-3-phosphate acyltransferase (C14:0) | Glycerol 3-phosphate + Tetradecanoyl-phosphate (n-C14:0) → 1-tetradecanoyl-sn-glycerol 3-phosphate + H+ + Phosphate | cytosol | - | - | -
1-tetradecanoyl-sn-glycerol 3-phosphate O-acyltransferase (n-C14:0) | 1-tetradecanoyl-sn-glycerol 3-phosphate + Myristoyl-ACP (n-C14:0ACP) → Acyl carrier protein + 1,2-ditetradecanoyl-sn-glycerol 3-phosphate | cytosol | 2.3.1.51 | WP_044979001.1 | -
CDP-diacylglycerol synthetase (n-C14:0) | CTP + H+ + 1,2-ditetradecanoyl-sn-glycerol 3-phosphate → CDP-1,2-ditetradecanoylglycerol + Diphosphate | cytosol | 2.7.7.41 | WP_044977255.1 or WP_044979425.1 | -
Phosphatidylglycerol synthase (n-C14:0) | CDP-1,2-ditetradecanoylglycerol + Glycerol 3-phosphate → CMP + H+ + Phosphatidylglycerophosphate (ditetradecanoyl, n-C14:0) | cytosol | - | WP_044977947.1 or WP_044978606.1 | -
Acyl-(acyl carrier protein):phosphate acyltransferase (C14:1) | H+ + Phosphate + Cis-tetradec-7-enoyl-[acyl-carrier protein] (n-C14:1) → Acyl carrier protein + Tetradecanoyl-phosphate (n-C14:1) | cytosol | - | WP_002673026.1 and WP_044977357.1 | -
Acyl-phosphate:glycerol-3-phosphate acyltransferase (C14:1) | Glycerol 3-phosphate + Tetradecanoyl-phosphate (n-C14:1) → 1-tetradec-7-enoyl-sn-glycerol 3-phosphate + H+ + Phosphate | cytosol | - | - | -
1-tetradec-7-enoyl-sn-glycerol 3-phosphate O-acyltransferase (n-C14:1) | 1-tetradec-7-enoyl-sn-glycerol 3-phosphate + Cis-tetradec-7-enoyl-[acyl-carrier protein] (n-C14:1) → Acyl carrier protein + 1,2-ditetradec-7-enoyl-sn-glycerol 3-phosphate | cytosol | 2.3.1.51 | - | -
CDP-diacylglycerol synthetase (n-C14:1) | CTP + H+ + 1,2-ditetradec-7-enoyl-sn-glycerol 3-phosphate → CDP-1,2-ditetradec-7-enoylglycerol + Diphosphate | cytosol | 2.7.7.41 | WP_044977255.1 | -
Phosphatidylglycerol synthase (n-C14:1) | CDP-1,2-ditetradec-7-enoylglycerol + Glycerol 3-phosphate → CMP + H+ + Phosphatidylglycerophosphate (ditetradec-7-enoyl, n-C14:1) | cytosol | - | WP_044977947.1 | -
Acyl-(acyl carrier protein):phosphate acyltransferase (C16:0) | H+ + Palmitoyl-ACP (n-C16:0ACP) + Phosphate → Acyl carrier protein + Hexadecanoyl-phosphate (n-C16:0) | cytosol | - | WP_002673026.1 and WP_044977357.1 | -
Acyl-phosphate:glycerol-3-phosphate acyltransferase (C16:0) | Glycerol 3-phosphate + Hexadecanoyl-phosphate (n-C16:0) → 1-hexadecanoyl-sn-glycerol 3-phosphate + H+ + Phosphate | cytosol | - | - | -
1-hexadecanoyl-sn-glycerol 3-phosphate O-acyltransferase (n-C16:0) | 1-hexadecanoyl-sn-glycerol 3-phosphate + Palmitoyl-ACP (n-C16:0ACP) → Acyl carrier protein + 1,2-dihexadecanoyl-sn-glycerol 3-phosphate | cytosol | 2.3.1.51 | WP_044979001.1 | -
CDP-diacylglycerol synthetase (n-C16:0) | CTP + H+ + 1,2-dihexadecanoyl-sn-glycerol 3-phosphate → CDP-1,2-dihexadecanoylglycerol + Diphosphate | cytosol | 2.7.7.41 | WP_044977255.1 or WP_044979425.1 | -
Phosphatidylglycerol synthase (n-C16:0) | CDP-1,2-dihexadecanoylglycerol + Glycerol 3-phosphate → CMP + H+ + Phosphatidylglycerophosphate (dihexadecanoyl, n-C16:0) | cytosol | 2.7.8.5 | WP_044977947.1 or WP_044978606.1 | -
Phosphatidylserine syntase (n-C16:0) | CDP-1,2-dihexadecanoylglycerol + L-Serine → CMP + H+ + Phosphatidylserine (dihexadecanoyl, n-C16:0) | cytosol | 2.7.8.8 | - | -
Phosphatidylserine decarboxylase (n-C16:0) | H+ + Phosphatidylserine (dihexadecanoyl, n-C16:0) → CO2 + Phosphatidylethanolamine (dihexadecanoyl, n-C16:0) | cytosol | 4.1.1.65 | - | -
Acyl-(acyl carrier protein):phosphate acyltransferase (C16:1) | H+ + Cis-hexadec-9-enoyl-[acyl-carrier protein] (n-C16:1) + Phosphate → Acyl carrier protein + Hexadecanoyl-phosphate (n-C16:1) | cytosol | - | WP_002673026.1 and WP_044977357.1 | -
Acyl-phosphate:glycerol-3-phosphate acyltransferase (C16:1) | Glycerol 3-phosphate + Hexadecanoyl-phosphate (n-C16:1) → 1-hexadec-9-enoyl-sn-glycerol 3-phosphate + H+ + Phosphate | cytosol | - | - | -
1-hexadec-7-enoyl-sn-glycerol 3-phosphate O-acyltransferase (n-C16:1) | 1-hexadec-9-enoyl-sn-glycerol 3-phosphate + Cis-hexadec-9-enoyl-[acyl-carrier protein] (n-C16:1) → Acyl carrier protein + 1,2-dihexadec-9-enoyl-sn-glycerol 3-phosphate | cytosol | 2.3.1.51 | WP_044979001.1 | -
CDP-diacylglycerol synthetase (n-C16:1) | CTP + H+ + 1,2-dihexadec-9-enoyl-sn-glycerol 3-phosphate → CDP-1,2-dihexadec-9-enoylglycerol + Diphosphate | cytosol | 2.7.7.41 | WP_044977255.1 or WP_044979425.1 | -
Phosphatidylglycerol synthase (n-C16:1) | CDP-1,2-dihexadec-9-enoylglycerol + Glycerol 3-phosphate → CMP + H+ + Phosphatidylglycerophosphate (dihexadec-9-enoyl, n-C16:1) | cytosol | 2.7.8.5 | WP_044977947.1 or WP_044978606.1 | -
Acyl-(acyl carrier protein):phosphate acyltransferase (C18:0) | H+ + Octadecanoyl-ACP (n-C18:0ACP) + Phosphate → Acyl carrier protein + Octadecanoyl-phosphate (n-C18:0) | cytosol | - | WP_002673026.1 and WP_044977357.1 | -
Acyl-phosphate:glycerol-3-phosphate acyltransferase (C18:0) | Glycerol 3-phosphate + Octadecanoyl-phosphate (n-C18:0) → 1-octadecanoyl-sn-glycerol 3-phosphate + H+ + Phosphate | cytosol | - | - | -
1-octadecanoyl-sn-glycerol 3-phosphate O-acyltransferase (n-C18:0) | 1-octadecanoyl-sn-glycerol 3-phosphate + Octadecanoyl-ACP (n-C18:0ACP) → Acyl carrier protein + 1,2-dioctadecanoyl-sn-glycerol 3-phosphate | cytosol | 2.3.1.51 | WP_044979001.1 | -
CDP-diacylglycerol synthetase (n-C18:0) | CTP + H+ + 1,2-dioctadecanoyl-sn-glycerol 3-phosphate → CDP-1,2-dioctadecanoylglycerol + Diphosphate | cytosol | 2.7.7.41 | WP_044977255.1 or WP_044979425.1 | -
Phosphatidylglycerol synthase (n-C18:0) | CDP-1,2-dioctadecanoylglycerol + Glycerol 3-phosphate → CMP + H+ + Phosphatidylglycerophosphate (dioctadecanoyl, n-C18:0) | cytosol | 2.7.8.5 | WP_044977947.1 or WP_044978606.1 | -
Acyl-(acyl carrier protein):phosphate acyltransferase (C18:1) | H+ + Cis-octadec-11-enoyl-[acyl-carrier protein] (n-C18:1) + Phosphate → Acyl carrier protein + Octadecanoyl-phosphate (n-C18:1) | cytosol | - | WP_002673026.1 and WP_044977357.1 | -
Acyl-phosphate:glycerol-3-phosphate acyltransferase (C18:1) | Glycerol 3-phosphate + Octadecanoyl-phosphate (n-C18:1) → 1-octadec-11-enoyl-sn-glycerol 3-phosphate + H+ + Phosphate | cytosol | - | - | -
1-octadec-7-enoyl-sn-glycerol 3-phosphate O-acyltransferase (n-C18:1) | 1-octadec-11-enoyl-sn-glycerol 3-phosphate + Cis-octadec-11-enoyl-[acyl-carrier protein] (n-C18:1) → Acyl carrier protein + 1,2-dioctadec-11-enoyl-sn-glycerol 3-phosphate | cytosol | 2.3.1.51 | WP_044979001.1 | -
CDP-diacylglycerol synthetase (n-C18:1) | CTP + H+ + 1,2-dioctadec-11-enoyl-sn-glycerol 3-phosphate → CDP-1,2-dioctadec-11-enoylglycerol + Diphosphate | cytosol | 2.7.7.41 | WP_044977255.1 or WP_044979425.1 | -
Phosphatidylglycerol synthase (n-C18:1) | CDP-1,2-dioctadec-11-enoylglycerol + Glycerol 3-phosphate → CMP + H+ + Phosphatidylglycerophosphate (dioctadec-11-enoyl, n-C18:1) | cytosol | 2.7.8.5 | WP_044977947.1 or WP_044978606.1 | -
Diacylglycerol kinase (n-C12:0) | 1,2-Diacyl-sn-glycerol (didodecanoyl, n-C12:0) + ATP → ADP + H+ + 1,2-didodecanoyl-sn-glycerol 3-phosphate | cytosol | - | - | -
Diacylglycerol kinase (n-C14:0) | 1,2-Diacyl-sn-glycerol (ditetradecanoyl, n-C14:0) + ATP → ADP + H+ + 1,2-ditetradecanoyl-sn-glycerol 3-phosphate | cytosol | - | - | -
Diacylglycerol kinase (n-C14:1) | 1,2-Diacyl-sn-glycerol (ditetradec-7-enoyl, n-C14:1) + ATP → ADP + H+ + 1,2-ditetradec-7-enoyl-sn-glycerol 3-phosphate | cytosol | - | - | -
Diacylglycerol kinase (n-C16:0) | 1,2-Diacyl-sn-glycerol (dihexadecanoyl, n-C16:0) + ATP → ADP + H+ + 1,2-dihexadecanoyl-sn-glycerol 3-phosphate | cytosol | 2.7.1.107 | - | -
Diacylglycerol kinase (n-C16:1) | 1,2-Diacyl-sn-glycerol (dihexadec-9-enoyl, n-C16:1) + ATP → ADP + H+ + 1,2-dihexadec-9-enoyl-sn-glycerol 3-phosphate | cytosol | - | - | -
Diacylglycerol kinase (n-C18:1) | 1,2-Diacyl-sn-glycerol (dioctadec-11-enoyl, n-C18:1) + ATP → ADP + H+ + 1,2-dioctadec-11-enoyl-sn-glycerol 3-phosphate | cytosol | - | - | -
Lysophospholipase L2 (2-acylglycerophosphoethanolamine, n-C16:0) | 2-Acyl-sn-glycero-3-phosphoethanolamine (n-C16:0) + H2O → Sn-Glycero-3-phosphoethanolamine + H+ + Hexadecanoate (n-C16:0) | cytosol | 3.1.1.5 | WP_044978948.1 | -
Glycerophosphodiester phosphodiesterase (Glycerophosphoethanolamine) | Sn-Glycero-3-phosphoethanolamine + H2O → Ethanolamine + Glycerol 3-phosphate + H+ | cytosol | 3.1.4.46 | WP_044977682.1 or WP_044978800.1 | -
Glycerol-3-phosphate dehydrogenase (NAD) | Glycerol 3-phosphate + Nicotinamide adenine dinucleotide ⇌ Dihydroxyacetone phosphate + H+ + Nicotinamide adenine dinucleotide - reduced | cytosol | 1.1.1.94 | WP_044978760.1 or WP_044979685.1 | -
2-acyl-glycerophospho-ethanolamine acyltransferase (n-C16:0) | 2-Acyl-sn-glycero-3-phosphoethanolamine (n-C16:0) + ATP + Hexadecanoate (n-C16:0) → AMP + Phosphatidylethanolamine (dihexadecanoyl, n-C16:0) + Diphosphate | cytosol | 2.3.1.40 | WP_044977928.1 or WP_044978655.1 | -
2-acyl-glycerophospho-glycerol acyltransferase (n-C16:0) | 2-Acyl-sn-glycero-3-phosphoglycerol (n-C16:0) + ATP + Hexadecanoate (n-C16:0) → AMP + Phosphatidylglycerol (dihexadecanoyl, n-C16:0) + Diphosphate | cytosol | - | WP_044977928.1 or WP_044978655.1 | -
Lysophospholipase L2 (2-acylglycerophosphoglycerol, n-C12:0) | 2-Acyl-sn-glycero-3-phosphoglycerol (n-C12:0) + H2O → Dodecanoate (n-C12:0) + Glycerophosphoglycerol + H+ | cytosol | - | - | -
2-acyl-glycerophospho-ethanolamine acyltransferase (n-C12:0) | 2-Acyl-sn-glycero-3-phosphoethanolamine (n-C12:0) + ATP + Dodecanoate (n-C12:0) → AMP + Phosphatidylethanolamine (didodecanoyl, n-C12:0) + Diphosphate | cytosol | - | WP_044977928.1 or WP_044978655.1 | -
2-acyl-glycerophospho-glycerol acyltransferase (n-C12:0) | 2-Acyl-sn-glycero-3-phosphoglycerol (n-C12:0) + ATP + Dodecanoate (n-C12:0) → AMP + Phosphatidylglycerol (didodecanoyl, n-C12:0) + Diphosphate | cytosol | - | WP_044977928.1 or WP_044978655.1 | -
Glycerophosphodiester phosphodiesterase (Glycerophosphoglycerol) | Glycerophosphoglycerol + H2O → Glycerol + Glycerol 3-phosphate + H+ | cytosol | 3.1.4.46 | WP_044977682.1 or WP_044978800.1 | -
Lysophospholipase L2 (2-acylglycerophosphoglycerol, n-C14:0) | 2-Acyl-sn-glycero-3-phosphoglycerol (n-C14:0) + H2O → Glycerophosphoglycerol + H+ + Tetradecanoate (n-C14:0) | cytosol | - | - | -
2-acyl-glycerophospho-ethanolamine acyltransferase (n-C14:0) | 2-Acyl-sn-glycero-3-phosphoethanolamine (n-C14:0) + ATP + Tetradecanoate (n-C14:0) → AMP + Phosphatidylethanolamine (ditetradecanoyl, n-C14:0) + Diphosphate | cytosol | - | WP_044977928.1 or WP_044978655.1 | -
2-acyl-glycerophospho-glycerol acyltransferase (n-C14:0) | 2-Acyl-sn-glycero-3-phosphoglycerol (n-C14:0) + ATP + Tetradecanoate (n-C14:0) → AMP + Phosphatidylglycerol (ditetradecanoyl, n-C14:0) + Diphosphate | cytosol | - | WP_044977928.1 or WP_044978655.1 | -
Lysophospholipase L2 (2-acylglycerophosphoglycerol, n-C14:1) | 2-Acyl-sn-glycero-3-phosphoglycerol (n-C14:1) + H2O → Glycerophosphoglycerol + H+ + Tetradecenoate (n-C14:1) | cytosol | - | - | -
2-acyl-glycerophospho-ethanolamine acyltransferase (n-C14:1) | 2-Acyl-sn-glycero-3-phosphoethanolamine (n-C14:1) + ATP + Tetradecenoate (n-C14:1) → AMP + Phosphatidylethanolamine (ditetradec-7-enoyl, n-C14:1) + Diphosphate | cytosol | - | WP_044977928.1 or WP_044978655.1 | -
2-acyl-glycerophospho-glycerol acyltransferase (n-C14:1) | 2-Acyl-sn-glycero-3-phosphoglycerol (n-C14:1) + ATP + Tetradecenoate (n-C14:1) → AMP + Phosphatidylglycerol (ditetradec-7-enoyl, n-C14:1) + Diphosphate | cytosol | - | WP_044977928.1 or WP_044978655.1 | -
Lysophospholipase L2 (2-acylglycerophosphoglycerol, n-C16:0) | 2-Acyl-sn-glycero-3-phosphoglycerol (n-C16:0) + H2O → Glycerophosphoglycerol + H+ + Hexadecanoate (n-C16:0) | cytosol | - | - | -
Lysophospholipase L2 (2-acylglycerophosphoglycerol, n-C16:1) | 2-Acyl-sn-glycero-3-phosphoglycerol (n-C16:1) + H2O → Glycerophosphoglycerol + H+ + Hexadecenoate (n-C16:1) | cytosol | - | - | -
2-acyl-glycerophospho-ethanolamine acyltransferase (n-C16:1) | 2-Acyl-sn-glycero-3-phosphoethanolamine (n-C16:1) + ATP + Hexadecenoate (n-C16:1) → AMP + Phosphatidylethanolamine (dihexadec-9enoyl, n-C16:1) + Diphosphate | cytosol | - | WP_044977928.1 or WP_044978655.1 | -
2-acyl-glycerophospho-glycerol acyltransferase (n-C16:1) | 2-Acyl-sn-glycero-3-phosphoglycerol (n-C16:1) + ATP + Hexadecenoate (n-C16:1) → AMP + Phosphatidylglycerol (dihexadec-9-enoyl, n-C16:1) + Diphosphate | cytosol | - | WP_044977928.1 or WP_044978655.1 | -
Lysophospholipase L2 (2-acylglycerophosphoglycerol, n-C18:0) | 2-Acyl-sn-glycero-3-phosphoglycerol (n-C18:0) + H2O → Glycerophosphoglycerol + H+ + Octadecanoate (n-C18:0) | cytosol | - | - | -
2-acyl-glycerophospho-ethanolamine acyltransferase (n-C18:0) | 2-Acyl-sn-glycero-3-phosphoethanolamine (n-C18:0) + ATP + Octadecanoate (n-C18:0) → AMP + Phosphatidylethanolamine (dioctadecanoyl, n-C18:0) + Diphosphate | cytosol | 2.3.1.40 | WP_044977928.1 or WP_044978655.1 | -
2-acyl-glycerophospho-glycerol acyltransferase (n-C18:0) | 2-Acyl-sn-glycero-3-phosphoglycerol (n-C18:0) + ATP + Octadecanoate (n-C18:0) → AMP + Phosphatidylglycerol (dioctadecanoyl, n-C18:0) + Diphosphate | cytosol | - | WP_044977928.1 or WP_044978655.1 | -
Lysophospholipase L2 (2-acylglycerophosphoglycerol, n-C18:1) | 2-Acyl-sn-glycero-3-phosphoglycerol (n-C18:1) + H2O → Glycerophosphoglycerol + H+ + Octadecenoate (n-C18:1) | cytosol | - | - | -
2-acyl-glycerophospho-ethanolamine acyltransferase (n-C18:1) | 2-Acyl-sn-glycero-3-phosphoethanolamine (n-C18:1) + ATP + Octadecenoate (n-C18:1) → AMP + Phosphatidylethanolamine (dioctadec-11-enoyl, n-C18:1) + Diphosphate | cytosol | - | WP_044977928.1 or WP_044978655.1 | -
2-acyl-glycerophospho-glycerol acyltransferase (n-C18:1) | 2-Acyl-sn-glycero-3-phosphoglycerol (n-C18:1) + ATP + Octadecenoate (n-C18:1) → AMP + Phosphatidylglycerol (dioctadec-11-enoyl, n-C18:1) + Diphosphate | cytosol | - | WP_044977928.1 or WP_044978655.1 | -
Phosphatidate phosphatase (periplasmic, n-C12:0) | H2O + 1,2-didodecanoyl-sn-glycerol 3-phosphate → 1,2-Diacyl-sn-glycerol (didodecanoyl, n-C12:0) + Phosphate | periplasm | - | - | -
Phosphatidate phosphatase (periplasmic, n-C14:0) | H2O + 1,2-ditetradecanoyl-sn-glycerol 3-phosphate → 1,2-Diacyl-sn-glycerol (ditetradecanoyl, n-C14:0) + Phosphate | periplasm | - | - | -
Phosphatidate phosphatase (periplasmic, n-C14:1) | H2O + 1,2-ditetradec-7-enoyl-sn-glycerol 3-phosphate → 1,2-Diacyl-sn-glycerol (ditetradec-7-enoyl, n-C14:1) + Phosphate | periplasm | - | - | -
Phosphatidate phosphatase (periplasmic, n-C16:0) | H2O + 1,2-dihexadecanoyl-sn-glycerol 3-phosphate → 1,2-Diacyl-sn-glycerol (dihexadecanoyl, n-C16:0) + Phosphate | periplasm | 3.1.3.4 | - | -
Phosphatidate phosphatase (periplasmic, n-C16:1) | H2O + 1,2-dihexadec-9-enoyl-sn-glycerol 3-phosphate → 1,2-Diacyl-sn-glycerol (dihexadec-9-enoyl, n-C16:1) + Phosphate | periplasm | - | - | -
Phosphatidate phosphatase (periplasmic, n-C18:1) | H2O + 1,2-dioctadec-11-enoyl-sn-glycerol 3-phosphate → 1,2-Diacyl-sn-glycerol (dioctadec-11-enoyl, n-C18:1) + Phosphate | periplasm | - | - | -
Phosphatidylglycerol phosphate phosphatase (periplasm, n-C14:0) | H2O + Phosphatidylglycerophosphate (didodecanoyl, n-C12:0) → Phosphatidylglycerol (didodecanoyl, n-C12:0) + Phosphate | periplasm | 3.1.3.27 | - | -
Phospholipase A1 (phosphatidylglycerol, n-C12:0) (periplasm) | H2O + Phosphatidylglycerol (didodecanoyl, n-C12:0) → 2-Acyl-sn-glycero-3-phosphoglycerol (n-C12:0) + Dodecanoate (n-C12:0) + H+ | periplasm | - | - | -
Phosphatidylglycerol phosphate phosphatase (periplasm, n-C14:0) | H2O + Phosphatidylglycerophosphate (ditetradecanoyl, n-C14:0) → Phosphatidylglycerol (ditetradecanoyl, n-C14:0) + Phosphate | periplasm | - | - | -
Phospholipase A1 (phosphatidylglycerol, n-C14:0) (periplasm) | H2O + Phosphatidylglycerol (ditetradecanoyl, n-C14:0) → 2-Acyl-sn-glycero-3-phosphoglycerol (n-C14:0) + H+ + Tetradecanoate (n-C14:0) | periplasm | - | - | -
Phosphatidylglycerol phosphate phosphatase (periplasm, n-C14:1) | H2O + Phosphatidylglycerophosphate (ditetradec-7-enoyl, n-C14:1) → Phosphatidylglycerol (ditetradec-7-enoyl, n-C14:1) + Phosphate | periplasm | - | - | -
Phospholipase A1 (phosphatidylglycerol, n-C14:1) (periplasm) | H2O + Phosphatidylglycerol (ditetradec-7-enoyl, n-C14:1) → 2-Acyl-sn-glycero-3-phosphoglycerol (n-C14:1) + H+ + Tetradecenoate (n-C14:1) | periplasm | - | - | -
Phosphatidylglycerol phosphate phosphatase (periplasm, n-C16:0) | H2O + Phosphatidylglycerophosphate (dihexadecanoyl, n-C16:0) → Phosphatidylglycerol (dihexadecanoyl, n-C16:0) + Phosphate | periplasm | 3.1.3.27 | - | -
Phospholipase A1 (phosphatidylglycerol, n-C16:0) (periplasm) | H2O + Phosphatidylglycerol (dihexadecanoyl, n-C16:0) → 2-Acyl-sn-glycero-3-phosphoglycerol (n-C16:0) + H+ + Hexadecanoate (n-C16:0) | periplasm | - | - | -
Phosphatidylglycerol phosphate phosphatase (periplasm, n-C16:1) | H2O + Phosphatidylglycerophosphate (dihexadec-9-enoyl, n-C16:1) → Phosphatidylglycerol (dihexadec-9-enoyl, n-C16:1) + Phosphate | periplasm | 3.1.3.27 | - | -
Phospholipase A1 (phosphatidylglycerol, n-C16:1) (periplasm) | H2O + Phosphatidylglycerol (dihexadec-9-enoyl, n-C16:1) → 2-Acyl-sn-glycero-3-phosphoglycerol (n-C16:1) + H+ + Hexadecenoate (n-C16:1) | periplasm | - | - | -
Phosphatidylglycerol phosphate phosphatase (periplasm, n-C18:0) | H2O + Phosphatidylglycerophosphate (dioctadecanoyl, n-C18:0) → Phosphatidylglycerol (dioctadecanoyl, n-C18:0) + Phosphate | periplasm | 3.1.3.27 | - | -
Phospholipase A1 (phosphatidylglycerol, n-C18:0) (periplasm) | H2O + Phosphatidylglycerol (dioctadecanoyl, n-C18:0) → 2-Acyl-sn-glycero-3-phosphoglycerol (n-C18:0) + H+ + Octadecanoate (n-C18:0) | periplasm | - | - | -
Phosphatidylglycerol phosphate phosphatase (periplasm, n-C18:1) | H2O + Phosphatidylglycerophosphate (dioctadec-11-enoyl, n-C18:1) → Phosphatidylglycerol (dioctadec-11-enoyl, n-C18:1) + Phosphate | periplasm | 3.1.3.27 | - | -
Phospholipase A1 (phosphatidylglycerol, n-C18:1) (periplasm) | H2O + Phosphatidylglycerol (dioctadec-11-enoyl, n-C18:1) → 2-Acyl-sn-glycero-3-phosphoglycerol (n-C18:1) + H+ + Octadecenoate (n-C18:1) | periplasm | - | - | -
Phospholipase A1 (phosphatidylethanolamine, n-C12:0) (periplasm) | H2O + Phosphatidylethanolamine (didodecanoyl, n-C12:0) → 2-Acyl-sn-glycero-3-phosphoethanolamine (n-C12:0) + Dodecanoate (n-C12:0) + H+ | periplasm | - | - | -
Phospholipase A1 (phosphatidylethanolamine, n-C14:0) (periplasm) | H2O + Phosphatidylethanolamine (ditetradecanoyl, n-C14:0) → 2-Acyl-sn-glycero-3-phosphoethanolamine (n-C14:0) + H+ + Tetradecanoate (n-C14:0) | periplasm | - | - | -
Phospholipase A1 (phosphatidylethanolamine, n-C14:1) (periplasm) | H2O + Phosphatidylethanolamine (ditetradec-7-enoyl, n-C14:1) → 2-Acyl-sn-glycero-3-phosphoethanolamine (n-C14:1) + H+ + Tetradecenoate (n-C14:1) | periplasm | - | - | -
Phospholipase A1 (phosphatidylethanolamine, n-C16:0) (periplasm) | H2O + Phosphatidylethanolamine (dihexadecanoyl, n-C16:0) → 2-Acyl-sn-glycero-3-phosphoethanolamine (n-C16:0) + H+ + Hexadecanoate (n-C16:0) | periplasm | 3.1.1.32 | - | -
Phospholipase A1 (phosphatidylethanolamine, n-C16:1) (periplasm) | H2O + Phosphatidylethanolamine (dihexadec-9enoyl, n-C16:1) → 2-Acyl-sn-glycero-3-phosphoethanolamine (n-C16:1) + H+ + Hexadecenoate (n-C16:1) | periplasm | - | - | -
Phospholipase A1 (phosphatidylethanolamine, n-C18:0) (periplasm) | H2O + Phosphatidylethanolamine (dioctadecanoyl, n-C18:0) → 2-Acyl-sn-glycero-3-phosphoethanolamine (n-C18:0) + H+ + Octadecanoate (n-C18:0) | periplasm | 3.1.1.32 | - | -
Phospholipase A1 (phosphatidylethanolamine, n-C18:1) (periplasm) | H2O + Phosphatidylethanolamine (dioctadec-11-enoyl, n-C18:1) → 2-Acyl-sn-glycero-3-phosphoethanolamine (n-C18:1) + H+ + Octadecenoate (n-C18:1) | periplasm | - | - | -
Sulfite reductase | 5 H+ + 3 Nicotinamide adenine dinucleotide - reduced + Sulfite → 3 H2O + Hydrogen sulfide + 3 Nicotinamide adenine dinucleotide | cytosol | - | - | -

Genes: WP_044977928.1, WP_044978655.1, WP_002673026.1, WP_044977357.1, WP_044979001.1, WP_044977255.1, WP_044979425.1, WP_044978760.1, WP_044979685.1, WP_044977682.1, WP_044978800.1, WP_044978948.1, WP_044977947.1, WP_044978606.1

Subsystem: Glycerophospholipid metabolism